Pentose phosphate pathway in Thermococcus eurythermalis
Subsystem of KBase model GCF_000769655.1, a genome-scale metabolic model of Thermococcus eurythermalis. It holds 9 reactions and 8 genes.
The model file names no subsystems; reactions are grouped by the subsystem or pathway that their identifiers have in BiGG, VMH, KEGG or MetaCyc, so a group may be only a fragment of its pathway.

1. ATP:D-ribose 5-phosphotransferase, EC 2.7.1.15
   ATP + D-Ribose <=> ADP + H+ + ribose-5-phosphate  (cytosol)
   Genes: TEU_RS00210 and TEU_RS02625 and TEU_RS01600
   KEGG R01051

2. D-ribose-5-phosphate aldose-ketose-isomerase, EC 5.3.1.6
   ribose-5-phosphate <=> D-Ribulose5-phosphate  (cytosol)
   Genes: rpiA [TEU_RS05575]
   KEGG R01056

3. D-arabino-hex-3-ulose-6-phosphate formaldehyde-lyase (D-ribulose-5-phosphate-forming), EC 4.1.2.43
   Formaldehyde + D-Ribulose5-phosphate <=> D-arabino-6-Phospho-hex-3-ulose  (cytosol)
   Genes: hxlAB [TEU_RS06665]
   KEGG R05338

4. ATP:D-ribose-5-phosphate diphosphotransferase, EC 2.7.6.1
   ATP + ribose-5-phosphate <=> AMP + H+ + PRPP  (cytosol)
   Genes: TEU_RS00995
   KEGG R01049

5. D-Ribose 1,5-phosphomutase, EC 5.4.2.2, 5.4.2.7
   Ribose 1-phosphate <=> ribose-5-phosphate  (cytosol)
   Genes: glmM [TEU_RS03415]
   KEGG R01057

6. 2-Deoxy-D-ribose 1-phosphate 1,5-phosphomutase, EC 5.4.2.7
   deoxyribose-1-phosphate <=> deoxyribose-5-phosphate  (cytosol)
   Genes: glmM [TEU_RS03415]
   KEGG R02749

7. 2-deoxy-D-ribose-5-phosphate acetaldehyde-lyase (D-glyceraldehyde-3-phosphate-forming), EC 4.1.2.4
   deoxyribose-5-phosphate <=> Acetaldehyde + Glyceraldehyde3-phosphate  (cytosol)
   Genes: deoC [TEU_RS02040]
   KEGG R01066

8. Deoxyribokinase, EC 2.7.1.15
   ADP + H+ + deoxyribose-5-phosphate <=> ATP + Thyminose  (cytosol)
   Genes: TEU_RS02625 and TEU_RS00210 and TEU_RS01600
   KEGG R02750

9. sedoheptulose-7-phosphate:D-glyceraldehyde-3-phosphate glyceronetransferase, EC 2.2.1.2
   D-fructose-6-phosphate + D-Erythrose4-phosphate => Glyceraldehyde3-phosphate + Sedoheptulose7-phosphate  (cytosol)
   KEGG R08575

Genes: rpiA, TEU_RS00210, TEU_RS02625, TEU_RS01600, hxlAB, glmM, deoC, TEU_RS00995